C20 prostanoid biosynthesis in Microchloropsis gaditana
Subsystem of 16bestgem Nannochloropsis gaditana, a genome-scale metabolic model of Microchloropsis gaditana. It holds 5 reactions and 8 genes.

1. (5Z)-(15S)-11alpha-hydroxy-9,15-dioxoprostanoate:NAD+
   15-dehydro-prostaglandin E2 + NAD(P)H + H+ => 13,14-dihydro-15-dehydro-prostaglandin E2 + NAD(P)+  (cytosol)
   Genes: Naga_102486g1

2. (5Z,13E)-(15S)-9alpha,11alpha-Epidioxy-15-hydroxyprosta-5,13-
   prostaglandin H2 => prostaglandin D2  (cytosol)
   Genes: (Naga_100277g4) or (Naga_101539g1)

3. (5Z,13E)-(15S)-9alpha,11alpha-Epidioxy-15-hydroxyprosta-5,13-
   prostaglandin H2 => prostaglandin E2  (cytosol)
   Genes: (Naga_101149g1) or (Naga_100005g132) or (Naga_100744g1)

4. (5Z,13E)-(15S)-9alpha,11alpha,15-trihydroxyprosta-5,13-
   NADPH + prostaglandin E2 + H+ => prostaglandin F2α + NADP+  (cytosol)
   Genes: Naga_100208g6

5. prostamide F synthase
   a reduced thioredoxin + prostaglandin H2 => an oxidized thioredoxin + prostaglandin F2α  (cytosol)
   Genes: Naga_100001g13

Genes: Naga_102486g1, Naga_100277g4, Naga_101539g1, Naga_101149g1, Naga_100005g132, Naga_100744g1, Naga_100208g6, Naga_100001g13